Organism: Antarctobacter heliothermus. Proteins placed by automatic annotation (unreviewed entries).

Sub-pathway: dUMP from dCTP (dUTP route)
Step 2 of 2: dUTP diphosphatase (EC 3.6.1.23). Genes: dut (ANTHELSMS3_01622, A0A222E286)
  dUTP + H2O = dUMP + diphosphate + H(+) [RHEA:10248]

Pathway: dUMP biosynthesis (pyrimidine metabolism) in Antarctobacter heliothermus.
